# Carbon fixation pathways in prokaryotes - Thiorhodovibrio frisius
KEGG pathway tfri00720
Organism: Thiorhodovibrio frisius (Prokaryotes > Bacteria > other Gammaproteobacteria > Thiorhodovibrio)
Projected from a reference pathway through KEGG orthologs, so not all of it need apply to this organism.
Only part of this genome's gene assignments is listed here.
Class: Metabolism > Energy metabolism

[Phosphate acetyltransferase-acetate kinase pathway, acetyl-CoA => acetate (module M00579, complete in this genome)]
1. Acetyl-CoA <=> Acetyl phosphate. Acetyl-CoA + Orthophosphate <=> CoA + Acetyl phosphate (R00230, EC 2.3.1.8). Catalysed by phosphate acetyltransferase: pta (Thiofri_02257).
2. Acetyl phosphate <=> Acetate. ATP + Acetate <=> ADP + Acetyl phosphate (R00315, EC 2.7.2.1). Catalysed by acetate kinase: ackA (Thiofri_02256).

[Reductive citrate cycle (Arnon-Buchanan cycle) (module M00173, partly present)]
1. Acetyl-CoA => Pyruvate. 2 Reduced ferredoxin + Acetyl-CoA + CO2 + 2 H+ <=> 2 Oxidized ferredoxin + Pyruvate + CoA (R01196, EC 1.2.7.1, 1.2.7.11). Catalysed by 2-oxoglutarate/2-oxoacid ferredoxin oxidoreductase subunit alpha: korA (Thiofri_04292); 2-oxoglutarate/2-oxoacid ferredoxin oxidoreductase subunit beta: korB (Thiofri_04293); pyruvate-ferredoxin/flavodoxin oxidoreductase: nifJ (Thiofri_01572). Alternatively: Pyruvate + CoA + Oxidized flavodoxin <=> Acetyl-CoA + CO2 + Reduced flavodoxin (R10866, EC 1.2.8.1). Catalysed by pyruvate-ferredoxin/flavodoxin oxidoreductase: nifJ.
2. Pyruvate => Phosphoenolpyruvate. ATP + Pyruvate + H2O <=> AMP + Phosphoenolpyruvate + Orthophosphate (R00199, EC 2.7.9.2). Catalysed by pyruvate, water dikinase: ppsA (Thiofri_04696). Alternatively: ATP + Pyruvate + Orthophosphate <=> AMP + Phosphoenolpyruvate + Diphosphate (R00206, EC 2.7.9.1). Catalysed by pyruvate, orthophosphate dikinase: ppdK (Thiofri_02310).
3. Phosphoenolpyruvate => Oxaloacetate. Orthophosphate + Oxaloacetate <=> H2O + Phosphoenolpyruvate + CO2 (R00345, EC 4.1.1.31). Catalysed by phosphoenolpyruvate carboxylase: ppc (Thiofri_01788).
4. Oxaloacetate => (S)-Malate. Reaction R00342.
5. (S)-Malate <=> Fumarate. (S)-Malate <=> Fumarate + H2O (R01082, EC 4.2.1.2). Catalysed by fumarate hydratase, class I: fumA (Thiofri_01973); fumarate hydratase, class II: fumC (Thiofri_04885).
6. Fumarate <=> Succinate. Quinone + Succinate <=> Hydroquinone + Fumarate (R02164, EC 1.3.5.1). Catalysed by succinate dehydrogenase flavoprotein subunit: frdA (Thiofri_02434), sdhA (Thiofri_03072); succinate dehydrogenase iron-sulfur subunit: frdB (Thiofri_02433), sdhB (Thiofri_03073); succinate dehydrogenase cytochrome b subunit: sdhC_1 (Thiofri_02435), sdhC_2 (Thiofri_03070); succinate dehydrogenase membrane anchor subunit: sdhD (Thiofri_03071).
7. Succinate => Succinyl-CoA. ATP + Succinate + CoA <=> ADP + Orthophosphate + Succinyl-CoA (R00405, EC 6.2.1.5). Catalysed by succinyl-CoA synthetase alpha subunit: sucD (Thiofri_04775); succinyl-CoA synthetase beta subunit: sucC (Thiofri_04776).
8. Succinyl-CoA => 2-Oxoglutarate. 2 Reduced ferredoxin + Succinyl-CoA + CO2 + 2 H+ <=> 2 Oxidized ferredoxin + 2-Oxoglutarate + CoA (R01197, EC 1.2.7.11, 1.2.7.3). Catalysed by 2-oxoglutarate/2-oxoacid ferredoxin oxidoreductase subunit alpha: korA; 2-oxoglutarate/2-oxoacid ferredoxin oxidoreductase subunit beta: korB.
9. 2-Oxoglutarate => Isocitrate. Isocitrate + NADP+ <=> 2-Oxoglutarate + CO2 + NADPH + H+ (R00267, EC 1.1.1.42). Catalysed by isocitrate dehydrogenase: icd (Thiofri_01855).
10. Isocitrate => cis-Aconitate. Isocitrate <=> cis-Aconitate + H2O (R01900, EC 4.2.1.3). Catalysed by aconitate hydratase A / 2-methylisocitrate dehydratase: acn (Thiofri_04001).
11. cis-Aconitate => Citrate. Citrate <=> cis-Aconitate + H2O (R01325, EC 4.2.1.3). Catalysed by aconitate hydratase A / 2-methylisocitrate dehydratase: acn.
12. Citrate => (3S)-Citryl-CoA. Reaction R01322.
13. (3S)-Citryl-CoA => Oxaloacetate + Acetyl-CoA. Reaction R00354.

[Further reactions]
  Acetyl-CoA => Malonyl-CoA. ATP + Acetyl-CoA + HCO3- <=> ADP + Orthophosphate + Malonyl-CoA (R00742, EC 6.4.1.2). Catalysed by acetyl-CoA carboxylase, biotin carboxylase subunit: accC (Thiofri_03602); acetyl-CoA carboxylase carboxyl transferase subunit alpha: accA (Thiofri_01789); acetyl-CoA carboxylase carboxyl transferase subunit beta: accD (Thiofri_02412); acetyl-CoA carboxylase biotin carboxyl carrier protein: accB (Thiofri_03601).
  10-Formyltetrahydrofolate => 5,10-Methenyltetrahydrofolate. 5,10-Methenyltetrahydrofolate + H2O <=> 10-Formyltetrahydrofolate + H+ (R01655, EC 3.5.4.9). Catalysed by methylenetetrahydrofolate dehydrogenase (NADP+) / methenyltetrahydrofolate cyclohydrolase: folD (Thiofri_02694).
  5,10-Methenyltetrahydrofolate => 5,10-Methylenetetrahydrofolate. 5,10-Methylenetetrahydrofolate + NADP+ <=> 5,10-Methenyltetrahydrofolate + NADPH (R01220, EC 1.5.1.5). Catalysed by methylenetetrahydrofolate dehydrogenase (NADP+) / methenyltetrahydrofolate cyclohydrolase: folD.
  5,10-Methylenetetrahydrofolate => 5-Methyltetrahydrofolate. 5-Methyltetrahydrofolate + NAD+ <=> 5,10-Methylenetetrahydrofolate + NADH + H+ (R07168, EC 1.5.1.54). Catalysed by methylenetetrahydrofolate reductase (NADH): metF (Thiofri_04212).
  Acetate => Acetyl-CoA. ATP + Acetate + CoA <=> AMP + Diphosphate + Acetyl-CoA (R00235, EC 6.2.1.1). Catalysed by acetyl-CoA synthetase: acsA_2 (Thiofri_03923).

[Modules complete in this genome]
  Phosphate acetyltransferase-acetate kinase pathway, acetyl-CoA => acetate (M00579)
